MapMan bin: Protein translocation > nucleus > nucleocytoplasmic transport > Ran-activation accessory protein (RanBP1)
Species: Sequoiadendron giganteum
Database: MapMan bin assignment (PLAZA 5.0)
Identifier: 23.5.1.5
Parent bin: Protein translocation > nucleus > nucleocytoplasmic transport

Genes assigned to this bin (3):
- SEGI_03585
- SEGI_09334
- SEGI_15146
